Glycolysis in Coxiella-like endosymbiont of Amblyomma americanum

Genome GCF_002850495.1 (Gammaproteobacteria); 8 of 18 orthologous groups present.

- PfkA, 6-phosphofructokinase, ATP- or PPi-dependent (COG0205; EC 2.7.1.11;EC 2.7.1.90): B1F76_RS02100 (WP_039670243.1, 421 aa)
  beta-D-fructose 6-phosphate + ATP = beta-D-fructose 1,6-bisphosphate + ADP + H(+); beta-D-fructose 6-phosphate + diphosphate = beta-D-fructose 1,6-bisphosphate + phosphate + H(+)
- Fba, Fructose bisphosphate aldolase, class II (COG0191; EC 4.1.2.13): B1F76_RS00200 (WP_039669755.1, 356 aa)
  beta-D-fructose 1,6-bisphosphate = D-glyceraldehyde 3-phosphate + dihydroxyacetone phosphate
- TpiA, Triosephosphate isomerase (COG0149; EC 5.3.1.1): B1F76_RS00685 (WP_230206114.1, 267 aa)
  D-glyceraldehyde 3-phosphate = dihydroxyacetone phosphate
- GapA, Glyceraldehyde-3-phosphate dehydrogenase (COG0057; EC 1.2.1.12): B1F76_RS00215 (WP_039669757.1, 335 aa)
  D-glyceraldehyde 3-phosphate + phosphate + NAD(+) = (2R)-3-phospho-glyceroyl phosphate + NADH + H(+)
- Pgk, 3-phosphoglycerate kinase (COG0126; EC 2.7.2.3): B1F76_RS00210 (WP_039669756.1, 398 aa)
  (2R)-3-phosphoglycerate + ATP = (2R)-3-phospho-glyceroyl phosphate + ADP
- GpmI, Phosphoglycerate mutase, BPG-independent (COG0696; EC 5.4.2.12): B1F76_RS00550 (WP_052246305.1, 539 aa)
  (2R)-2-phosphoglycerate = (2R)-3-phosphoglycerate
- Eno, Enolase (COG0148; EC 4.2.1.11): B1F76_RS00440 (WP_039669796.1, 432 aa)
  (2R)-2-phosphoglycerate = phosphoenolpyruvate + H2O
- PykF, Pyruvate kinase (COG0469; EC 2.7.1.40): B1F76_RS00205 (WP_084588720.1, 487 aa)
  pyruvate + ATP = phosphoenolpyruvate + ADP + H(+)
Not found in this genome: Glk (COG0837), Hxk (COG5026), Pgi (COG0166), OxdD (COG2140), RbsK (COG0524), Pfk2 (COG4809), Fba1 (COG3588), FbaB (COG1830), GpmA (COG0588), ApgM (COG3635)
